DUMP biosynthesis in Erythrobacter insulae

Class: Pyrimidine metabolism. Proteins placed by automatic annotation (unreviewed entries).

Sub-pathway: dUMP from dCTP (dUTP route)
Step 1 of 2: dCTP deaminase (EC 3.5.4.13). Genes: dcd (FGU71_04065, A0A547PAH5)
  dCTP + H2O + H(+) = dUTP + NH4(+) [RHEA:22680]
Step 2 of 2: dUTP diphosphatase (EC 3.6.1.23). Genes: dut (FGU71_07505, A0A547PC67)
  dUTP + H2O = dUMP + diphosphate + H(+) [RHEA:10248]
